AGORA2 Bifidobacterium longum BG7: Propanoate metabolism
Organism: Bifidobacterium longum BG7
4 reactions and 7 genes.

1. Acetoacetyl Coenzyme A:Acetate Coa-Transferase, EC 6.2.1.16
   Acetoacetate + ATP + CoA -> Acetoacetyl-CoA + AMP + Diphosphate  (cytosol)
   Genes: unknown gene and (Bifidobacterium_longum_BG7__.RAST.CDS.887 or Bifidobacterium_longum_BG7__.RAST.CDS.1084 or Bifidobacterium_longum_BG7__.RAST.CDS.420 or Bifidobacterium_longum_BG7__.RAST.CDS.1646)
   Rhea 16120; KEGG R01357; MetaNetX MNXR95136

2. 2-Oxobutanoate formate lyase, EC 2.3.1.54
   2-Oxobutanoate + CoA -> Formate + Propanoyl-CoA  (cytosol)
   Genes: Bifidobacterium_longum_BG7__.RAST.CDS.784
   MetaNetX MNXR3938

3. Phosphate acetyltransferase, EC 2.3.1.8
   phosphate + Propanoyl-CoA -> CoA + Propanoyl phosphate  (cytosol)
   Genes: Bifidobacterium_longum_BG7__.RAST.CDS.752
   MetaNetX MNXR4501

4. Propionate kinase, EC 2.7.2.1
   ADP + Propanoyl phosphate <-> ATP + Propionate  (cytosol)
   Genes: Bifidobacterium_longum_BG7__.RAST.CDS.751
   MetaNetX MNXR4375